Ascorbate and aldarate metabolism - Aeromonas dhakensis
KEGG pathway adh00053
Organism: Aeromonas dhakensis (Prokaryotes > Bacteria > other Gammaproteobacteria > Aeromonas)
Genes are placed on KEGG's reference pathway by orthology. The organism may not use every step.
Class: Metabolism > Carbohydrate metabolism

UDP-GlcA/GalA biosynthesis, UDP-Glc => UDP-GlcA => UDP-GalA (module M00999, complete in this genome):
Step 1: UDP-glucose => UDP-glucuronate. UDP-glucose + H2O + 2 NAD+ <=> UDP-glucuronate + 2 NADH + 2 H+ (R00286, EC 1.1.1.22). Catalysed by UDPglucose 6-dehydrogenase: CK627_21260.
Step 2: UDP-glucuronate <=> UDP-D-galacturonate (R01385, EC 5.1.3.6). Catalysed by UDP-glucuronate 4-epimerase: CK627_21430.

Further reactions:
Ascorbate => L-Ascorbate 6-phosphate. Protein N(pi)-phospho-L-histidine + Ascorbate <=> Protein histidine + L-Ascorbate 6-phosphate (R07671, EC 2.7.1.194). Catalysed by ascorbate PTS system EIIA or EIIAB component: cmtB (CK627_04625); ascorbate PTS system EIIB component: CK627_04620; ascorbate PTS system EIIC component: CK627_04615.

Modules complete in this genome:
UDP-GlcA/GalA biosynthesis, UDP-Glc => UDP-GlcA => UDP-GalA (M00999)
